Carnitine metabolism in Pseudomonas brassicacearum

Class: Amine and polyamine metabolism. Proteins placed by automatic annotation (unreviewed entries).

Member: carnitine 3-dehydrogenase (EC 1.1.1.108). Genes: BK659_18250 (A0A423H405), BK660_18580 (A0A423I0C2)
  carnitine + NAD(+) = 3-dehydrocarnitine + NADH + H(+) [RHEA:19265]
